Pathway: Peroxisome - Mycolicibacter hiberniae
KEGG pathway mhib04146
Organism: Mycolicibacter hiberniae (Prokaryotes > Bacteria > Actinomycetota > Mycolicibacter)
Genes are placed on KEGG's reference pathway by orthology. The organism may not use every step.
Class: Cellular Processes > Transport and catabolism

[Genes]
  icd2 (MHIB_25930): isocitrate dehydrogenase, NADP-dependent [K00031; EC 1.1.1.42]
  MHIB_10270: acyl-CoA oxidase [K00232; EC 1.3.3.6]
  MHIB_10790: flavoprotein [K00803; EC 2.5.1.26]
  MHIB_22700: hydroxymethylglutaryl-CoA lyase [K01640; EC 4.1.3.4]
  MHIB_06540: alpha-methylacyl-CoA racemase [K01796; EC 5.1.99.4]
  MHIB_00860: acyl-CoA synthetase [K01897; EC 6.2.1.3]
  fadD4 (MHIB_01040): fatty-acid--CoA ligase FadD4 [K01897; EC 6.2.1.3]
  fadD15 (MHIB_11610): long-chain-fatty-acid--CoA ligase FadD15 [K01897; EC 6.2.1.3]
  fadD (MHIB_27080): long-chain acyl-CoA synthetase [K01897; EC 6.2.1.3]
  MHIB_29140: acyl-CoA synthetase [K01897; EC 6.2.1.3]
  MHIB_40960: hypothetical protein [K01897; EC 6.2.1.3]
  nudC (MHIB_23370): NADH pyrophosphatase [K03426; EC 3.6.1.22]
  katA (MHIB_32460): catalase [K03781; EC 1.11.1.6]
  sodA (MHIB_34730): superoxide dismutase [Mn] [K04564; EC 1.15.1.1]
  sodC (MHIB_39360): superoxide dismutase [Cu-Zn] [K04565; EC 1.15.1.1]
